Hydrogen sulfide biosynthesis in Leersia perrieri

Class: Sulfur metabolism. Proteins placed by automatic annotation (unreviewed entries).

Sub-pathway: sulfite from sulfate
Step 2 of 3: adenylyl-sulfate kinase (EC 2.7.1.25). Genes: LPERR03G06740 (A0A0D9VQV9), LPERR11G16980 (A0A0D9XUG7)
  adenosine 5'-phosphosulfate + ATP = 3'-phosphoadenylyl sulfate + ADP + H(+) [RHEA:24152]
